# Protein biosynthesis > ribosome biogenesis > large ribosomal subunit (LSU) > LSU processome > pre-60S ribosomal subunit nuclear assembly > assembly factor (NSA1)

Organism: Cucumis sativus
Source: MapMan bin assignment (MapMan store resource 536)

Genes assigned to this bin (1):
- csav3_1g009480

Identifier: 17.1.2.2.1.3
Parent bin: Protein biosynthesis > ribosome biogenesis > large ribosomal subunit (LSU) > LSU processome > pre-60S ribosomal subunit nuclear assembly
